Organism: Drosophila sechellia. Proteins placed by automatic annotation (unreviewed entries).

Member: molybdopterin molybdotransferase (EC 2.10.1.1); molybdopterin adenylyltransferase (EC 2.7.7.75). Genes: Dsec\GM19053 (Dsec_GM19053, B4I901)
  adenylyl-molybdopterin + molybdate = Mo-molybdopterin + AMP + H(+) [RHEA:35047]
  molybdopterin + ATP + H(+) = adenylyl-molybdopterin + diphosphate [RHEA:31331]
Member: cyclic pyranopterin monophosphate synthase (EC 4.6.1.17). Genes: Dsec\GM25247 (Dsec_GM25247, B4HDV2)
  (8S)-3',8-cyclo-7,8-dihydroguanosine 5'-triphosphate = cyclic pyranopterin phosphate + diphosphate [RHEA:49580]
Member: cyclic pyranopterin monophosphate synthase (EC 4.6.1.17); GTP 3',8-cyclase (EC 4.1.99.22). Genes: Dsec\GM25246 (Dsec_GM25246, B4HDV1)
  (8S)-3',8-cyclo-7,8-dihydroguanosine 5'-triphosphate = cyclic pyranopterin phosphate + diphosphate [RHEA:49580]
  GTP + AH2 + S-adenosyl-L-methionine = (8S)-3',8-cyclo-7,8-dihydroguanosine 5'-triphosphate + 5'-deoxyadenosine + L-methionine + A + H(+) [RHEA:49576]

Pathway: molybdopterin biosynthesis (cofactor biosynthesis) in Drosophila sechellia.
